Organism: Limibacillus halophilus. Proteins placed by automatic annotation (unreviewed entries).

Member: UDP-glucose 4-epimerase (EC 5.1.3.2). Genes: FHR98_000924 (A0A839SQB4)
  UDP-alpha-D-glucose = UDP-alpha-D-galactose [RHEA:22168]

Pathway: galactose metabolism (carbohydrate metabolism) in Limibacillus halophilus.
